Glycerol degradation via glycerol kinase pathway in Actinoallomurus bryophytorum

Class: Polyol metabolism. Proteins placed by automatic annotation (unreviewed entries).

Sub-pathway: sn-glycerol 3-phosphate from glycerol
Step 1 of 1: glycerol kinase (EC 2.7.1.30). Genes: glpK (FB559_5308, A0A543CR73), glpK (FB559_5305, A0A543CR87)
  glycerol + ATP = sn-glycerol 3-phosphate + ADP + H(+) [RHEA:21644]
